Threonine biosynthesis in Chitinophaga agri H33E-04

Genome GCF_010093065.1 (Bacteroidota); 3 of 3 orthologous groups present.

- ThrB, Homoserine kinase (COG0083; EC 2.7.1.39): GWR21_RS07780 (WP_162331180.1, 311 aa)
- SrkA, Homoserine kinase (COG2334; EC 2.7.1.39): GWR21_RS04895 (WP_162330657.1, 337 aa), GWR21_RS14355 (WP_162332415.1, 348 aa)
- ThrC, Threonine synthase (COG0498; EC 4.2.3.1): GWR21_RS07785 (WP_162331181.1, 435 aa)
